Aminoacyl-tRNA biosynthesis - Ferrovibrio terrae
KEGG pathway fer00970
Organism: Ferrovibrio terrae (Prokaryotes > Bacteria > Alphaproteobacteria > Ferrovibrio)
Derived from the reference map by orthology, which does not show that the pathway is active here.
Class: Genetic Information Processing > Translation

Reactions
L-Tyrosine => L-Tyrosyl-tRNA(Tyr). ATP + L-Tyrosine + tRNA(Tyr) <=> AMP + Diphosphate + L-Tyrosyl-tRNA(Tyr) (R02918, EC 6.1.1.1). Catalysed by tyrosyl-tRNA synthetase: FNB15_13910.
L-Alanine => L-Alanyl-tRNA. ATP + L-Alanine + tRNA(Ala) <=> AMP + Diphosphate + L-Alanyl-tRNA (R03038, EC 6.1.1.7). Catalysed by alanyl-tRNA synthetase: alaS (FNB15_19790).
L-Arginine => L-Arginyl-tRNA(Arg). ATP + L-Arginine + tRNA(Arg) <=> AMP + Diphosphate + L-Arginyl-tRNA(Arg) (R03646, EC 6.1.1.19). Catalysed by arginyl-tRNA synthetase: FNB15_16920.
L-Asparaginyl-tRNA(Asn) => L-Aspartyl-tRNA(Asn). L-Asparaginyl-tRNA(Asn) + L-Glutamate + Orthophosphate + ADP <=> L-Aspartyl-tRNA(Asn) + L-Glutamine + ATP + H2O (R04212, EC 6.3.5.6). Catalysed by aspartyl-tRNA(Asn)/glutamyl-tRNA(Gln) amidotransferase subunit A: FNB15_14255, FNB15_02870, FNB15_02940, gatA (FNB15_16120), FNB15_12400, FNB15_12420; aspartyl-tRNA(Asn)/glutamyl-tRNA(Gln) amidotransferase subunit B: gatB (FNB15_16125); aspartyl-tRNA(Asn)/glutamyl-tRNA(Gln) amidotransferase subunit C: gatC (FNB15_16115).
L-Cysteine => L-Cysteinyl-tRNA(Cys). ATP + L-Cysteine + tRNA(Cys) <=> AMP + Diphosphate + L-Cysteinyl-tRNA(Cys) (R03650, EC 6.1.1.16). Catalysed by cysteinyl-tRNA synthetase: FNB15_00625.
Glutaminyl-tRNA => L-Glutamyl-tRNA(Gln). Glutaminyl-tRNA + L-Glutamate + Orthophosphate + ADP <=> L-Glutamyl-tRNA(Gln) + L-Glutamine + ATP + H2O (R03905, EC 6.3.5.7). Catalysed by aspartyl-tRNA(Asn)/glutamyl-tRNA(Gln) amidotransferase subunit A: FNB15_14255, FNB15_02870, FNB15_02940, gatA, FNB15_12400, FNB15_12420; aspartyl-tRNA(Asn)/glutamyl-tRNA(Gln) amidotransferase subunit B: gatB; aspartyl-tRNA(Asn)/glutamyl-tRNA(Gln) amidotransferase subunit C: gatC.
Glycine => Glycyl-tRNA(Gly). ATP + Glycine + tRNA(Gly) <=> AMP + Diphosphate + Glycyl-tRNA(Gly) (R03654, EC 6.1.1.14). Catalysed by glycyl-tRNA synthetase alpha chain: FNB15_01090; glycyl-tRNA synthetase beta chain: FNB15_01085.
L-Histidine => L-Histidyl-tRNA(His). ATP + L-Histidine + tRNA(His) <=> AMP + Diphosphate + L-Histidyl-tRNA(His) (R03655, EC 6.1.1.21). Catalysed by histidyl-tRNA synthetase: FNB15_11405.
L-Isoleucine => L-Isoleucyl-tRNA(Ile). ATP + L-Isoleucine + tRNA(Ile) <=> AMP + Diphosphate + L-Isoleucyl-tRNA(Ile) (R03656, EC 6.1.1.5). Catalysed by isoleucyl-tRNA synthetase: FNB15_00370.
L-Leucine => L-Leucyl-tRNA. ATP + L-Leucine + tRNA(Leu) <=> AMP + Diphosphate + L-Leucyl-tRNA (R03657, EC 6.1.1.4). Catalysed by leucyl-tRNA synthetase: FNB15_04520.
L-Lysine => L-Lysyl-tRNA. ATP + L-Lysine + tRNA(Lys) <=> AMP + Diphosphate + L-Lysyl-tRNA (R03658, EC 6.1.1.6). Catalysed by lysyl-tRNA synthetase, class II: lysS (FNB15_12920).
L-Methionine => L-Methionyl-tRNA. ATP + L-Methionine + tRNA(Met) <=> AMP + Diphosphate + L-Methionyl-tRNA (R03659, EC 6.1.1.10). Catalysed by methionyl-tRNA synthetase: FNB15_16790.
L-Methionyl-tRNA + 10-Formyltetrahydrofolate <=> Tetrahydrofolate + N-Formylmethionyl-tRNA (R03940, EC 2.1.2.9). Catalysed by methionyl-tRNA formyltransferase: FNB15_08355.
L-Phenylalanine => L-Phenylalanyl-tRNA(Phe). ATP + L-Phenylalanine + tRNA(Phe) <=> AMP + Diphosphate + L-Phenylalanyl-tRNA(Phe) (R03660, EC 6.1.1.20). Catalysed by phenylalanyl-tRNA synthetase alpha chain: pheS (FNB15_08715); phenylalanyl-tRNA synthetase beta chain: FNB15_08720.
L-Proline => L-Prolyl-tRNA(Pro). ATP + L-Proline + tRNA(Pro) <=> AMP + Diphosphate + L-Prolyl-tRNA(Pro) (R03661, EC 6.1.1.15). Catalysed by prolyl-tRNA synthetase: FNB15_17655.
L-Serine => L-Seryl-tRNA(Ser). ATP + L-Serine + tRNA(Ser) <=> AMP + Diphosphate + L-Seryl-tRNA(Ser) (R03662, EC 6.1.1.11). Catalysed by seryl-tRNA synthetase: serS (FNB15_16865).
L-Threonine => L-Threonyl-tRNA(Thr). ATP + L-Threonine + tRNA(Thr) <=> AMP + Diphosphate + L-Threonyl-tRNA(Thr) (R03663, EC 6.1.1.3). Catalysed by threonyl-tRNA synthetase: thrS (FNB15_11510), thrS (FNB15_05725).
L-Tryptophan => L-Tryptophanyl-tRNA(Trp). ATP + L-Tryptophan + tRNA(Trp) <=> AMP + Diphosphate + L-Tryptophanyl-tRNA(Trp) (R03664, EC 6.1.1.2). Catalysed by tryptophanyl-tRNA synthetase: trpS (FNB15_05045).
L-Valine => L-Valyl-tRNA(Val). ATP + L-Valine + tRNA(Val) <=> AMP + Diphosphate + L-Valyl-tRNA(Val) (R03665, EC 6.1.1.9). Catalysed by valyl-tRNA synthetase: FNB15_16050.
L-Aspartate => L-Aspartyl-tRNA(Asp). tRNA(Asp) + L-Aspartate + ATP <=> L-Aspartyl-tRNA(Asp) + Diphosphate + AMP (R05577, EC 6.1.1.12). Catalysed by aspartyl-tRNA synthetase: aspS (FNB15_19200).
L-Glutamate => L-Glutamyl-tRNA(Glu). tRNA(Glu) + L-Glutamate + ATP <=> L-Glutamyl-tRNA(Glu) + Diphosphate + AMP (R05578, EC 6.1.1.17). Catalysed by glutamyl-tRNA synthetase: FNB15_14795, FNB15_13435.
L-Serine => L-Seryl-tRNA(Sec). ATP + L-Serine + tRNA(Sec) <=> AMP + Diphosphate + L-Seryl-tRNA(Sec) (R08218, EC 6.1.1.11). Catalysed by seryl-tRNA synthetase: serS.

Other genes on the map
FNB15_04755: tRNA-Ala [K14218]
FNB15_08435: tRNA-Ala [K14218]
FNB15_03625: tRNA-Ala [K14218]
FNB15_01555: tRNA-Arg [K14219]
FNB15_20205: tRNA-Arg [K14219]
FNB15_16340: tRNA-Arg [K14219]
FNB15_06880: tRNA-Arg [K14219]
FNB15_17845: tRNA-Asn [K14220]
FNB15_17760: tRNA-Asp [K14221]
FNB15_16025: tRNA-Cys [K14222]
FNB15_20635: tRNA-Gln [K14223]
FNB15_10700: tRNA-Gln [K14223]
FNB15_15860: tRNA-Glu [K14224]
FNB15_11290: tRNA-Glu [K14224]
FNB15_11285: tRNA-Gly [K14225]
FNB15_10235: tRNA-Gly [K14225]
FNB15_15445: tRNA-Gly [K14225]
FNB15_14170: tRNA-His [K14226]
FNB15_03630: tRNA-Ile [K14227]
FNB15_14275: tRNA-Leu [K14228]
FNB15_12675: tRNA-Leu [K14228]
FNB15_15255: tRNA-Leu [K14228]
FNB15_06420: tRNA-Leu [K14228]
FNB15_00965: tRNA-Lys [K14229]
FNB15_15090: tRNA-Lys [K14229]
FNB15_03610: tRNA-Met [K14230]
FNB15_20355: tRNA-Met [K14230]
FNB15_02355: tRNA-Phe [K14231]
FNB15_16330: tRNA-Pro [K14232]
FNB15_01110: tRNA-Pro [K14232]
FNB15_16625: tRNA-Pro [K14232]
FNB15_18215: tRNA-Ser [K14233]
FNB15_16220: tRNA-Ser [K14233]
FNB15_08780: tRNA-Ser [K14233]
FNB15_00660: tRNA-Ser [K14233]
FNB15_15400: tRNA-Thr [K14234]
FNB15_05880: tRNA-Thr [K14234]
FNB15_05350: tRNA-Thr [K14234]
FNB15_15455: tRNA-Trp [K14235]
FNB15_15440: tRNA-Tyr [K14236]
FNB15_05825: tRNA-Val [K14237]
FNB15_14320: tRNA-Val [K14237]
FNB15_13800: tRNA-Val [K14237]
